EMBL GEMs Saccharomonospora xinjiangensis XJ 54: Starch and sucrose metabolism
Organism: Saccharomonospora xinjiangensis XJ 54
3 reactions and 3 genes.
The model file names no subsystems; reactions are grouped by the subsystem or pathway that their identifiers have in BiGG, VMH, KEGG or MetaCyc, so a group may be only a fragment of its pathway.

1. Beta-glucosidase (BGLA), EC 3.2.1.74
   H2O + Cellobiose -> 2 D-Glucose  (cytosol)
   Genes: WP_006240260.1

2. Alpha glucosidase (MALT), EC 3.2.1.20
   H2O + Maltose -> 2 D-Glucose  (cytosol)
   Genes: WP_006237169.1

3. Maltose phosphorylase (MPL), EC 2.4.1.8
   Maltose + Phosphate -> D-Glucose + Beta D Glucose 1 phosphate  (cytosol)
   Genes: WP_006239869.1

Genes: WP_006240260.1, WP_006237169.1, WP_006239869.1